EMBL GEMs Altererythrobacter marensis KCTC 22370: Redox Metabolism
Organism: Altererythrobacter marensis KCTC 22370
5 reactions and 2 genes.
The model file names no subsystems; reactions are grouped by the subsystem or pathway that their identifiers have in BiGG, VMH, KEGG or MetaCyc, so a group may be only a fragment of its pathway.

1. Formyl coa hydrolase (FCOAH2), EC 3.1.2.10
   Formyl-CoA + H2O → CoA + Formate + H+  (cytosol)

2. MYCTR
   NADP+ + 2 Mycothiol (reduced) ⇌ H+ + NADPH + Mycothiol (oxidized - dimer)  (cytosol)

3. MYCTR2
   Oxidized glutathione + 2 Mycothiol (reduced) ⇌ 2 Reduced glutathione + Mycothiol (oxidized - dimer)  (cytosol)

4. Peroxidase (multiple substrates) (PRDX), EC 1.11.1.7
   Hydrogen peroxide + Methanol → Formaldehyde + 2 H2O  (cytosol)
   Genes: WP_047806913.1

5. Aldehyde dehydrogenase  formaldehyde  NAD (ALDD1), EC 1.2.1.46
   Formaldehyde + H2O + NAD+ → Formate + 2 H+ + NADH  (cytosol)
   Genes: WP_047805492.1